Organism: Marchantia polymorpha
Source: MapMan bin assignment (MapMan store resource 538)

Ceramide kinase (1):
mapoly0032s0128

Sphingosine kinase (1):
mapoly0139s0005

Long-chain base phosphate (4):
mapoly0023s0042, mapoly0047s0043, mapoly0064s0066, mapoly0012s0022

MapMan bin: Lipid metabolism > sphingolipid metabolism > sphingolipid phosphorylation
Identifier: 5.4.5
Parent bin: Lipid metabolism > sphingolipid metabolism
Child terms with annotated genes: Lipid metabolism > sphingolipid metabolism > sphingolipid phosphorylation > ceramide kinase (1); Lipid metabolism > sphingolipid metabolism > sphingolipid phosphorylation > sphingosine kinase (1); Lipid metabolism > sphingolipid metabolism > sphingolipid phosphorylation > long-chain base phosphate metabolism (4)
